RNA biosynthesis > organelle machinery > RNA polymerase activities > plastid-encoded RNA polymerase (PEP) complex > regulatory co-factor components > FSD2-interacting component PRDA1
Brassica napus, MapMan bin assignment (PLAZA 5.0)

Identifier: 15.6.1.2.3.10
Parent bin: RNA biosynthesis > organelle machinery > RNA polymerase activities > plastid-encoded RNA polymerase (PEP) complex > regulatory co-factor components

Genes assigned to this bin (4):
A06p39160 A09p04530 C07p39170 C09p04840
